Organism: Clostridium chromiireducens. Proteins placed by automatic annotation (unreviewed entries).

Sub-pathway: 2-hydroxy-3-oxobutyl phosphate from D-ribulose 5-phosphate
Step 1 of 1: 3,4-dihydroxy-2-butanone-4-phosphate synthase (EC 4.1.99.12); GTP cyclohydrolase II (EC 3.5.4.25). Genes: ribBA (CLCHR_43820, A0A1V4IBZ1)
  D-ribulose 5-phosphate = (2S)-2-hydroxy-3-oxobutyl phosphate + formate + H(+) [RHEA:18457]
  GTP + 4 H2O = 2,5-diamino-6-hydroxy-4-(5-phosphoribosylamino)-pyrimidine + formate + 2 phosphate + 3 H(+) [RHEA:23704]

Sub-pathway: 5-amino-6-(D-ribitylamino)uracil from GTP
Step 2 of 4: diaminohydroxyphosphoribosylaminopyrimidine deaminase (EC 3.5.4.26); 5-amino-6-(5-phosphoribosylamino)uracil reductase (EC 1.1.1.193). Genes: ribD (CLCHR_43840, A0A1V4ICD8)
  2,5-diamino-6-hydroxy-4-(5-phosphoribosylamino)-pyrimidine + H2O + H(+) = 5-amino-6-(5-phospho-D-ribosylamino)uracil + NH4(+) [RHEA:21868]
  5-amino-6-(5-phospho-D-ribitylamino)uracil + NADP(+) = 5-amino-6-(5-phospho-D-ribosylamino)uracil + NADPH + H(+) [RHEA:17845]

Sub-pathway: riboflavin from 2-hydroxy-3-oxobutyl phosphate and 5-amino-6-(D-ribitylamino)uracil
Step 1 of 2: 6,7-dimethyl-8-ribityllumazine synthase (EC 2.5.1.78). Genes: ribH (CLCHR_43810, A0A1V4IC08)
  (2S)-2-hydroxy-3-oxobutyl phosphate + 5-amino-6-(D-ribitylamino)uracil = 6,7-dimethyl-8-(1-D-ribityl)lumazine + phosphate + 2 H2O + H(+) [RHEA:26152]

Pathway: riboflavin biosynthesis (cofactor biosynthesis) in Clostridium chromiireducens.
